L-glutamate biosynthesis via GLT pathway in Strongylocentrotus purpuratus

Class: Amino-acid biosynthesis. Proteins placed by automatic annotation (unreviewed entries).

Sub-pathway: L-glutamate from 2-oxoglutarate and L-glutamine (NAD(+) route)
Step 1 of 1: glutamate synthase (NADH) (EC 1.4.1.14). Genes: LOC754163 (A0A7M7MZ70), LOC115928103 (A0A7M7PEQ4)
  2 L-glutamate + NAD(+) = L-glutamine + 2-oxoglutarate + NADH + H(+) [RHEA:13753]
